Organism: Aurantiacibacter aquimixticola. Proteins placed by automatic annotation (unreviewed entries).

Sub-pathway: heme A from heme O
Step 1 of 1: heme a synthase (EC 1.17.99.9). Genes: ctaA (D6201_09410, A0A419RUT6)
  Fe(II)-heme o + 2 A + H2O = Fe(II)-heme a + 2 AH2 [RHEA:63388]

Pathway: heme A biosynthesis (porphyrin-containing compound metabolism) in Aurantiacibacter aquimixticola.
